Clusters of the STRING functional association network
Organism: Streptomyces nodosus
Each line gives the genes, then the name.

AJE38829.1, AJE39041.1, AJE39067.1, AJE39203.1, AJE39224.1, AJE39412.1, AJE39624.1, AJE39847.1, AJE39848.1, AJE40498.1, AJE40929.1, AJE41468.1, AJE41516.1, AJE41517.1, AJE41518.1, AJE41519.1, AJE41521.1, AJE41522.1, AJE41523.1, AJE41524.1, AJE41525.1, AJE42178.1, AJE42179.1, AJE42180.1, AJE42876.1, AJE43301.1, AJE43302.1, AJE43610.1, AJE43611.1, AJE44092.1, AJE44093.1, AJE44094.1, AJE44126.1, AJE44127.1, AJE44482.1 -> Mixed, incl. Transcription regulator HTH, LysR, and Host cell cytoplasm part
AJE38829.1, AJE39041.1, AJE39067.1, AJE39203.1, AJE39224.1, AJE39412.1, AJE39624.1, AJE39847.1, AJE39848.1, AJE40498.1, AJE40929.1, AJE41468.1, AJE42178.1, AJE42179.1, AJE42180.1, AJE42876.1, AJE43301.1, AJE43302.1, AJE43610.1, AJE43611.1, AJE44092.1, AJE44093.1, AJE44094.1, AJE44126.1, AJE44127.1, AJE44482.1 -> Transcription regulator HTH, LysR, and Voltage-dependent anion channel
AJE38829.1, AJE39041.1, AJE39067.1, AJE39203.1, AJE39224.1, AJE39412.1, AJE39624.1, AJE39847.1, AJE39848.1, AJE40498.1, AJE40929.1, AJE42876.1, AJE43301.1, AJE43302.1, AJE43610.1, AJE43611.1, AJE44482.1 -> Transcription regulator HTH, LysR
AJE38829.1, AJE39041.1, AJE39067.1, AJE39203.1, AJE39224.1, AJE39412.1, AJE39624.1, AJE40498.1, AJE40929.1, AJE42876.1, AJE44482.1 -> Transcription regulator HTH, LysR
AJE39203.1, AJE39224.1, AJE39412.1, AJE40498.1, AJE44482.1 -> Transcription regulator HTH, LysR
AJE40044.1, AJE40264.1, AJE40633.1, AJE41773.1, AJE43114.1 -> DNA polymerase complex, and Exonuclease, RNase T/DNA polymerase III
AJE42178.1, AJE42179.1, AJE42180.1, AJE44126.1, AJE44127.1 -> Mixed, incl. SnoaL-like domain, and L,D-transpeptidase catalytic domain-like
AJE41516.1, AJE41517.1, AJE41518.1, AJE41519.1, AJE41521.1, AJE41522.1, AJE41523.1 -> Mixed, incl. Host cell cytoplasm part, and YitH, acetyltransferase (GNAT) domain
AJE40025.1, AJE40026.1, AJE40738.1, AJE42894.1, AJE42895.1, AJE42928.1, AJE44108.1, AJE44109.1 -> Mixed, incl. YefM-like superfamily, and Phosphoglycerate mutase activity
AJE38886.1, AJE39033.1, AJE39034.1, AJE39035.1, AJE39036.1, AJE39042.1, AJE39045.1, amphORF1, AJE39073.1, AJE39103.1, AJE39107.1, AJE39108.1, AJE39109.1, AJE39180.1, AJE39181.1, AJE39238.1, AJE39482.1, AJE39612.1, mshC, AJE39898.1, AJE39899.1, corA, AJE40198.1, AJE40696.1, AJE41005.1, AJE41134.1, AJE41288.1, mshA, mshD, AJE41461.1, greA, AJE42242.1, mca, AJE42244.1, AJE42348.1, AJE42349.1, mshB, AJE42351.1, AJE42352.1, AJE42818.1, AJE43139.1, AJE43140.1, AJE43392.1, AJE43394.1, AJE43414.1, AJE43595.1, AJE43841.1, AJE43944.1, AJE44242.1, AJE44445.1, AJE44446.1, AJE44448.1 -> Mixed, incl. Protein of unknown function DUF664, and Glyoxalase-like domain, group 6
AJE39033.1, AJE39034.1, AJE39035.1, AJE39036.1, AJE39042.1, AJE39045.1, amphORF1, AJE39073.1, AJE39103.1, AJE39107.1, AJE39108.1, AJE39109.1, AJE39238.1, AJE39482.1, AJE39612.1, AJE40198.1, AJE41005.1, AJE41134.1, AJE41288.1, AJE41461.1, AJE42818.1, AJE43139.1, AJE43140.1, AJE43414.1, AJE43595.1, AJE43841.1, AJE43944.1, AJE44242.1 -> Mixed, incl. Protein of unknown function DUF664, and Glyoxalase-like domain, group 6
AJE39042.1, AJE39045.1, amphORF1, AJE39073.1, AJE39103.1, AJE39107.1, AJE39108.1, AJE39109.1, AJE39238.1, AJE39482.1, AJE39612.1, AJE41005.1, AJE41134.1, AJE41288.1, AJE41461.1, AJE42818.1, AJE43139.1, AJE43140.1, AJE43414.1, AJE43595.1, AJE43841.1, AJE43944.1, AJE44242.1 -> Protein of unknown function DUF664, and Glyoxalase-like domain, group 6
AJE39042.1, AJE39045.1, amphORF1, AJE39073.1, AJE39103.1, AJE39238.1, AJE39482.1, AJE39612.1, AJE41005.1, AJE41134.1, AJE41288.1, AJE41461.1, AJE43139.1, AJE43140.1, AJE43414.1, AJE43595.1, AJE44242.1 -> Protein of unknown function DUF664, and Glyoxalase-like domain, group 6
AJE39045.1, amphORF1, AJE39238.1, AJE39482.1, AJE39612.1, AJE41005.1, AJE41288.1, AJE43414.1, AJE43595.1, AJE44242.1 -> Protein of unknown function (DUF664), and Glyoxalase-like domain, group 6
AJE39045.1, AJE39238.1, AJE41005.1, AJE43414.1, AJE44242.1 -> Protein of unknown function (DUF664), and Glyoxalase-like domain, group 6
AJE39033.1, AJE39034.1, AJE39035.1, AJE39036.1, AJE40198.1 -> Mixed, incl. Peptidase S33, and Uracil DNA N-glycosylase activity
AJE38886.1, AJE39180.1, AJE39181.1, mshC, AJE39898.1, AJE39899.1, corA, AJE40696.1, mshA, mshD, greA, AJE42242.1, mca, AJE42244.1, AJE42348.1, AJE42349.1, mshB, AJE42351.1, AJE42352.1, AJE43392.1, AJE43394.1 -> Mixed, incl. Mycothiol metabolic process, and CorA, cytoplasmic domain
AJE38886.1, mshC, AJE39898.1, AJE39899.1, corA, AJE40696.1, mshA, mshD, greA, AJE42242.1, mca, AJE42244.1, mshB -> Mixed, incl. Mycothiol metabolic process, and CorA, cytoplasmic domain
mshC, AJE40696.1, mshA, mshD, mshB -> Mycothiol biosynthetic process
AJE38917.1, AJE39289.1, priA, dnaG, recO, AJE40749.1, AJE41528.1, AJE41532.1, dnaA, AJE41558.1, recF, AJE41561.1, gyrB, gyrA, AJE41564.1, recR, AJE42905.1, AJE42918.1, AJE43842.1 -> DNA-templated DNA replication, and Single-stranded DNA binding
AJE39289.1, dnaA, AJE41558.1, recF, AJE41561.1, gyrB, gyrA, AJE41564.1, AJE42905.1, AJE42918.1, AJE43842.1 -> DNA negative supercoiling activity, and DNA replication
AJE38806.1, AJE38921.1, AJE38984.1, AJE39087.1, AJE39088.1, AJE39089.1, AJE39936.1, AJE39937.1, AJE39938.1, AJE40496.1, AJE40926.1, AJE41006.1, AJE41152.1, AJE41153.1, AJE41435.1, AJE41436.1, AJE41780.1, AJE41781.1, AJE41786.1, AJE41788.1, AJE41789.1, AJE41790.1, AJE41834.1, AJE42060.1, AJE42458.1, AJE43287.1, AJE43288.1, AJE43289.1, AJE43477.1, AJE43764.1, AJE43943.1, AJE44085.1, AJE44086.1, AJE44090.1, AJE44096.1, AJE44097.1, AJE44101.1, AJE44192.1, AJE44193.1, AJE44395.1 -> Mixed, incl. Glyoxalase/Bleomycin resistance protein/Dihydroxybiphenyl dioxygenase, and YCII-related
AJE38806.1, AJE38984.1, AJE40496.1, AJE41152.1, AJE41153.1, AJE41435.1, AJE41436.1, AJE41780.1, AJE41781.1, AJE41786.1, AJE41788.1, AJE41789.1, AJE41790.1, AJE41834.1, AJE42060.1, AJE42458.1, AJE43287.1, AJE43288.1, AJE43289.1, AJE43764.1, AJE43943.1, AJE44085.1, AJE44086.1, AJE44090.1, AJE44096.1, AJE44097.1, AJE44101.1 -> Mixed, incl. Glyoxalase/Bleomycin resistance protein/Dihydroxybiphenyl dioxygenase, and YCII-related
AJE38806.1, AJE38984.1, AJE40496.1, AJE41152.1, AJE41153.1, AJE41435.1, AJE41436.1, AJE41834.1, AJE42060.1, AJE42458.1, AJE43287.1, AJE43288.1, AJE43289.1, AJE43764.1, AJE43943.1, AJE44085.1, AJE44086.1, AJE44090.1, AJE44096.1, AJE44097.1, AJE44101.1 -> Mixed, incl. Glyoxalase/Bleomycin resistance protein/Dihydroxybiphenyl dioxygenase, and YCII-related
dnaA, AJE41558.1, recF, gyrB, gyrA -> DNA topoisomerase, type IIA-like domain superfamily, and DNA clamp superfamily
AJE38806.1, AJE38984.1, AJE40496.1, AJE41152.1, AJE41153.1, AJE41435.1, AJE41436.1, AJE41834.1, AJE42060.1, AJE42458.1, AJE43764.1, AJE43943.1, AJE44085.1, AJE44086.1, AJE44090.1, AJE44101.1 -> Mixed, incl. YCII-related, and Thiazole synthase activity
AJE38984.1, AJE41152.1, AJE41153.1, AJE42060.1, AJE44085.1, AJE44086.1 -> YCII-related, and Thiazole synthase activity
AJE40496.1, AJE41435.1, AJE41436.1, AJE41834.1, AJE42458.1, AJE43764.1, AJE44090.1 -> Mixed, incl. Thiazole synthase activity, and Dihydrofolate reductase activity
AJE43287.1, AJE43288.1, AJE43289.1, AJE44096.1, AJE44097.1 -> Mixed, incl. Diol metabolic process, and ubiE/COQ5 methyltransferase family
AJE41780.1, AJE41781.1, AJE41786.1, AJE41788.1, AJE41789.1, AJE41790.1 -> Mixed, incl. Zinc chaperone CobW-like, C-terminal, and Activator of Hsp90 ATPase homologue 1-like, C-terminal
AJE38921.1, AJE39087.1, AJE39088.1, AJE39089.1, AJE39936.1, AJE39937.1, AJE39938.1, AJE40926.1, AJE41006.1, AJE43477.1, AJE44192.1, AJE44193.1, AJE44395.1 -> Mixed, incl. CGNR zinc finger, and Serine aminopeptidase, S33
AJE38921.1, AJE40926.1, AJE41006.1, AJE43477.1, AJE44192.1, AJE44193.1, AJE44395.1 -> Mixed, incl. CGNR zinc finger, and Epoxide hydrolase-like
AJE39087.1, AJE39088.1, AJE39089.1, AJE39936.1, AJE39937.1, AJE39938.1 -> Mixed, incl. Serine aminopeptidase, S33, and HTH-type transcriptional repressor KstR2, C-terminal
AJE41283.1, AJE41284.1, AJE41285.1, AJE41286.1, AJE41287.1 -> Mixed, incl. Pentapeptide repeat, and Peptidase family M1 domain
AJE38771.1, AJE38842.1, AJE38948.1, AJE38949.1, AJE38950.1, AJE39503.1, AJE39858.1, AJE40222.1, AJE40223.1, AJE40636.1, AJE40798.1, AJE40799.1, AJE40800.1, AJE40801.1, AJE40896.1, AJE40897.1, AJE40898.1, AJE40965.1, AJE40966.1, AJE41044.1, AJE41045.1, AJE41124.1, AJE41125.1, AJE41174.1, AJE41175.1, AJE41176.1, AJE41395.1, AJE41440.1, AJE41916.1, AJE41917.1, AJE41918.1, AJE42235.1, AJE42236.1, AJE42237.1, AJE42337.1, AJE42888.1, AJE42889.1, AJE44532.1, AJE43107.1, AJE43108.1, AJE43174.1, AJE43175.1, AJE43176.1, AJE43177.1, AJE44554.1, AJE43178.1, AJE43179.1, AJE43180.1, AJE43787.1, AJE44069.1, AJE44070.1, AJE44076.1, AJE44077.1, AJE44252.1, AJE44253.1, AJE44254.1, AJE44315.1, AJE44412.1, AJE44424.1 -> Mixed, incl. Acyl-CoA N-acyltransferase, and IucA / IucC family
AJE38771.1, AJE38842.1, AJE38948.1, AJE38949.1, AJE38950.1, AJE39503.1, AJE39858.1, AJE40222.1, AJE40223.1, AJE40636.1, AJE40798.1, AJE40799.1, AJE40800.1, AJE40801.1, AJE40965.1, AJE40966.1, AJE41044.1, AJE41045.1, AJE41124.1, AJE41125.1, AJE41174.1, AJE41175.1, AJE41176.1, AJE41440.1, AJE41916.1, AJE41917.1, AJE41918.1, AJE42337.1, AJE42888.1, AJE42889.1, AJE44532.1, AJE43174.1, AJE43175.1, AJE43176.1, AJE43177.1, AJE44554.1, AJE43178.1, AJE43179.1, AJE43180.1, AJE44069.1, AJE44070.1, AJE44252.1, AJE44253.1, AJE44254.1, AJE44315.1, AJE44412.1, AJE44424.1 -> Mixed, incl. Acyl-CoA N-acyltransferase, and IucA / IucC family
AJE38771.1, AJE38842.1, AJE38948.1, AJE38949.1, AJE38950.1, AJE39503.1, AJE39858.1, AJE40636.1, AJE40965.1, AJE40966.1, AJE41044.1, AJE41045.1, AJE41916.1, AJE41917.1, AJE41918.1, AJE42337.1, AJE44069.1, AJE44070.1, AJE44252.1, AJE44253.1, AJE44254.1, AJE44315.1, AJE44412.1 -> Mixed, incl. Acetyltransferase (GNAT) family, and Aminoglycoside phosphotransferase
AJE38771.1, AJE38842.1, AJE38948.1, AJE38949.1, AJE38950.1, AJE39503.1, AJE39858.1, AJE40636.1, AJE40965.1, AJE40966.1, AJE41044.1, AJE41045.1, AJE42337.1, AJE44069.1, AJE44070.1, AJE44315.1, AJE44412.1 -> Mixed, incl. Acetyltransferase (GNAT) family, and Acetyltransferase (GNAT) domain
AJE38771.1, AJE38842.1, AJE38948.1, AJE39503.1, AJE39858.1, AJE40636.1, AJE41044.1, AJE41045.1, AJE42337.1, AJE44315.1, AJE44412.1 -> Acetyltransferase (GNAT) domain, and Acetyltransferase (GNAT) family
AJE38771.1, AJE38948.1, AJE39503.1, AJE40636.1, AJE44315.1 -> Acetyltransferase (GNAT) domain, and Acetyltransferase (GNAT) family
